Pathway: Glycerolipid metabolism - Alkalihalobacillus phoenicis
KEGG pathway aphe00561
Organism: Alkalihalobacillus phoenicis (Prokaryotes > Bacteria > Bacilli > Alkalihalobacillus)
Genes are placed on KEGG's reference pathway by orthology. The organism may not use every step.
Only part of this genome's gene assignments is listed here.
Class: Metabolism > Lipid metabolism

[Reactions]
Glycerol => sn-Glycerol 3-phosphate. ATP + Glycerol <=> ADP + sn-Glycerol 3-phosphate (R00847, EC 2.7.1.30). Catalysed by glycerol kinase: glpK (AA0017_15915).
